MapMan bin: Cellular respiration > oxidative phosphorylation > cytochrome c reductase complex > peptidase component MPP heterodimer
Species: Petunia axillaris
Database: MapMan bin assignment (PLAZA 5.0)
Identifier: 2.4.3.3
Parent bin: Cellular respiration > oxidative phosphorylation > cytochrome c reductase complex
Child terms with annotated genes: Cellular respiration > oxidative phosphorylation > cytochrome c reductase complex > peptidase component MPP heterodimer > subunit alpha (2); Cellular respiration > oxidative phosphorylation > cytochrome c reductase complex > peptidase component MPP heterodimer > subunit beta (2)

Cellular respiration > oxidative phosphorylation > cytochrome c reductase complex > peptidase component MPP heterodimer > subunit alpha (2):
Peaxi162Scf00298g00106, Peaxi162Scf00944g00143

Cellular respiration > oxidative phosphorylation > cytochrome c reductase complex > peptidase component MPP heterodimer > subunit beta (2):
Peaxi162Scf00166g00530 Peaxi162Scf00314g00228
